One subsystem of Gut microbiome atlas model msp_0240, a genome-scale metabolic model of unclassified Oscillospiraceae (metagenomic species pangenome msp_0240): 7 reactions.
The model file names no subsystems; reactions are grouped by the subsystem or pathway that their identifiers have in BiGG, VMH, KEGG or MetaCyc, so a group may be only a fragment of its pathway.

1. ATP:pyridoxal 5'-phosphotransferase, EC 2.7.1.35
   ATP + Pyridoxal => ADP + Pyridoxal phosphate  (cytosol)

2. ATP:pyridoxal 5'-phosphotransferase, EC 2.7.1.35
   ATP + Pyridoxol => ADP + Pyridoxine phosphate  (cytosol)

3. ATP:pyridoxal 5'-phosphotransferase, EC 2.7.1.35
   ATP + PM => ADP + Pyridoxamine phosphate  (cytosol)

4. O-Phospho-4-hydroxy-L-threonine:2-oxoglutarate aminotransferase, EC 2.6.1.52
   2-Oxoglutarate + 4-(Phosphonooxy)-threonine <=> L-Glutamate + 2-Oxo-3-hydroxy-4-phosphobutanoate  (cytosol)

5. O-Phospho-4-hydroxy-L-threonine phospho-lyase (adding water), EC 4.2.3.1
   H2O + 4-(Phosphonooxy)-threonine => Phosphate + H+ + 4-Hydroxy-L-threonine  (cytosol)

6. NAD-dependent threonine 4-phosphate dehydrogenase, EC 1.1.1.262
   NAD + 4-(Phosphonooxy)-threonine <=> NADH + H+ + 2-Amino-3-oxo-4-phosphonooxybutyrate  (cytosol)

7. rxn05116
   H+ + 2-Amino-3-oxo-4-phosphonooxybutyrate => CO2 + 3-Amino-2-oxopropyl phosphate  (cytosol)

Subsystem: Vitamin B6 metabolism